EMBL GEMs Thermosulfurimonas dismutans S95: Alternate Carbon Metabolism
Organism: Thermosulfurimonas dismutans S95
44 reactions and 33 genes.
The model file names no subsystems; reactions are grouped by the subsystem or pathway that their identifiers have in BiGG, VMH, KEGG or MetaCyc, so a group may be only a fragment of its pathway.

- D-Ribulose 5-phosphate <-> D-Arabinose 5-phosphate in the cytosol. Arabinose-5-phosphate isomerase (EC 5.3.1.13), encoded by WP_068670467.1.
- ATP + CoA + Propionate (n-C3:0) -> ADP + Phosphate + Propanoyl-CoA in the cytosol. Acetate-CoA ligase (ADP-forming) (EC 6.2.1.13), encoded by WP_068668384.1.
- 2-Oxobutanoate + CoA + Ferredoxin (oxidized form 4:2) <-> CO2 + H+ + Propanoyl-CoA + Ferredoxin (reduced form 4:2) in the cytosol. Pyruvate synthase, encoded by WP_068668485.1 and WP_068668488.1 and WP_068668489.1 and WP_068668490.1.
- 4-Methyl-2-oxopentanoate + CoA + Ferredoxin (oxidized form 4:2) <-> CO2 + H+ + Isovaleryl-CoA + Ferredoxin (reduced form 4:2) in the cytosol. 4-methyl-2-oxopentaoate dehydrogenase (ferredoxin), encoded by WP_068668485.1 and WP_068668488.1 and WP_068668489.1 and WP_068668490.1.
- 3-Methyl-2-oxobutanoate + CoA + Ferredoxin (oxidized form 4:2) <-> CO2 + H+ + Isobutyryl-CoA + Ferredoxin (reduced form 4:2) in the cytosol. 3-methyl-2-oxobutanoate dehydrogenase (ferredoxin), encoded by WP_068668485.1 and WP_068668488.1 and WP_068668489.1 and WP_068668490.1.
- (S)-3-Methyl-2-oxopentanoate + CoA + Ferredoxin (oxidized form 4:2) <-> CO2 + H+ + 2-Methylbutanoyl-CoA + Ferredoxin (reduced form 4:2) in the cytosol. 3-methyl-2-oxopentanoate dehydrogenase (ferredoxin), encoded by WP_068668485.1 and WP_068668488.1 and WP_068668489.1 and WP_068668490.1.
- Succinyl-CoA + 3-Methylbutanoic acid <-> Succinate + Isovaleryl-CoA in the cytosol. 3-oxoacid CoA-transferase (Succinyl-CoA: 3-methylbutanoate), no gene assigned.
- N-acetylmuramate 6-phosphate + H2O -> N-Acetyl-D-glucosamine 6-phosphate + D-Lactate in the cytosol. N-acetylmuramate 6-phosphate hydrolase (EC 4.2.1.126), no gene assigned.
- D-Glyceraldehyde + H+ + NADH <-> Glycerol + NAD+ in the cytosol. Alcohol dehydrogenase (glycerol) (EC 1.1.1.72), no gene assigned.
- D Arabinose <-> D-Ribulose in the cytosol. L-fucose isomerase (EC 5.3.1.3), encoded by WP_068669893.1.
- L-Arabinose <-> L-Ribulose in the cytosol. L-arabinose isomerase (EC 5.3.1.4), no gene assigned.
- ATP + L-Ribulose -> ADP + H+ + L-Ribulose 5-phosphate in the cytosol. L-ribulokinase (L-ribulose) (EC 2.7.1.16), no gene assigned.
- L-Ribulose 5-phosphate <-> D-Xylulose 5-phosphate in the cytosol. L-ribulose-phosphate 4-epimerase (EC 5.1.3.4), encoded by WP_068670856.1.
- L-Arginine + H2O -> L-Citrulline + Ammonium in the cytosol. Arginine deiminase (EC 3.5.3.6), no gene assigned.
- H2O + Cyclic diguanosine monophosphate -> H+ + 5-Phosphoguanylyl(3->5)guanosine in the cytosol. 3,5-cyclic-nucleotide phosphodiesterase, encoded by WP_068668366.1 or WP_068668469.1 or WP_068668776.1 or WP_068670630.1 or WP_068670955.1 or WP_068671152.1 or WP_084270888.1.
- 2,4-Dihydroxyhept-2-enedioate -> Pyruvate + Succinic semialdehyde in the cytosol. 2,4-dihydroxyhept-2-ene-1,7-dioic acid aldolase (EC 4.1.2.52), no gene assigned.
- ATP + Deoxyribose -> 2-Deoxy-D-ribose 5-phosphate + ADP + H+ in the cytosol. Deoxyribokinase (EC 2.7.1.15), encoded by WP_068668595.1 or WP_068671162.1.
- 2-Deoxy-D-ribose 5-phosphate -> Acetaldehyde + Glyceraldehyde 3-phosphate in the cytosol. Deoxyribose-phosphate aldolase (EC 4.1.2.4), no gene assigned.
- Glycerol 3-phosphate + NADP+ <-> Dihydroxyacetone phosphate + H+ + NADPH in the cytosol. Glycerol-3-phosphate dehydrogenase (NADP) (EC 1.1.1.94), encoded by WP_068670575.1.
- D-Glucuronate 1-phosphate + H2O -> D-Glucuronate + Phosphate in the periplasm. Glucuronate 1-phosphate phosphatase (periplasm), no gene assigned.
- ATP + D-Fructose -> ADP + D-Fructose 6-phosphate + H+ in the cytosol. Hexokinase (D-fructose:ATP) (EC 2.7.1.4), encoded by WP_068668595.1.
- D-Mannose 6-phosphate <-> D-Fructose 6-phosphate in the cytosol. Mannose-6-phosphate isomerase (EC 5.3.1.8), encoded by WP_068671096.1 or WP_068671298.1.
- H+ + Hydroxypyruvate + NADH -> (R)-Glycerate + NAD+ in the cytosol. Hydroxypyruvate reductase (NADH) (EC 1.1.1.81), encoded by WP_068670569.1.
- 2-Hydroxy-3-oxopropanoate + H+ + NADH <-> (R)-Glycerate + NAD+ in the cytosol. Tartronate semialdehyde reductase (EC 1.1.1.60), no gene assigned.
- Myo-Inositol + NADP+ <-> H+ + NADPH + 2-Inosose in the cytosol. Ketoinositol reductase, no gene assigned.
- 2-Methylcitrate -> Cis-2-Methylaconitate + H2O in the cytosol. 2-methylcitrate dehydratase (EC 4.2.1.79), no gene assigned.
- Cis-2-Methylaconitate + H2O <-> Methylisocitrate in the cytosol. 2-methylisocitrate dehydratase (EC 4.2.1.99), encoded by WP_068668894.1.
- ATP + CoA + Phenylacetic acid -> AMP + Phenylacetyl-CoA + Diphosphate in the cytosol. Phenylacetate-CoA ligase (EC 6.2.1.30), encoded by WP_068668874.1 or WP_068670322.1.
- 2-Phosphoglycolate + H2O -> Glycolate + Phosphate in the cytosol. Phosphoglycolate phosphatase (EC 3.1.3.18), encoded by WP_068669273.1 or WP_068671376.1.
- D-Mannose 1-phosphate <-> D-Mannose 6-phosphate in the cytosol. Phosphomannomutase (EC 5.4.2.8), encoded by WP_068671251.1.
- UDPglucose <-> UDPgalactose in the cytosol. UDPglucose 4-epimerase (EC 5.1.3.2), encoded by WP_068668347.1 or WP_068671351.1.
- Alpha-D-Galactose 1-phosphate + UDPglucose <-> D-Glucose 1-phosphate + UDPgalactose in the cytosol. UDPglucose--hexose-1-phosphate uridylyltransferase (EC 2.7.7.12), encoded by WP_068671177.1.
- Maltopentaose + Phosphate <-> D-Glucose 1-phosphate + Maltotetraose in the cytosol. Maltodextrin phosphorylase (maltopentaose) (EC 2.4.1.1), no gene assigned.
- Maltohexaose + Phosphate <-> D-Glucose 1-phosphate + Maltopentaose in the cytosol. Maltodextrin phosphorylase (maltohexaose) (EC 2.4.1.1), no gene assigned.
- Maltoheptaose + Phosphate <-> D-Glucose 1-phosphate + Maltohexaose in the cytosol. Maltodextrin phosphorylase (maltoheptaose) (EC 2.4.1.1), no gene assigned.
- D-Glucose 1-phosphate <-> D-Glucose 6-phosphate in the cytosol. Phosphoglucomutase (EC 5.4.2.5), encoded by WP_068671691.1.
- D-Glucose 6-phosphate + UDPglucose -> H+ + Alpha,alpha'-Trehalose 6-phosphate + UDP in the cytosol. Alpha,alpha-trehalose-phosphate synthase (UDP-forming) (EC 2.4.1.15), encoded by WP_068668074.1.
- Maltose + Maltohexaose -> D-Glucose + Maltoheptaose in the cytosol. Amylomaltase (maltohexaose) (EC 2.4.1.25), encoded by WP_068671458.1.
- Maltose + Maltopentaose -> D-Glucose + Maltohexaose in the cytosol. Amylomaltase (maltopentaose) (EC 2.4.1.25), encoded by WP_068671458.1.
- Maltose + Maltotetraose -> D-Glucose + Maltopentaose in the cytosol. Amylomaltase (maltotetraose) (EC 2.4.1.25), encoded by WP_068671458.1.
- H2O + Maltotetraose -> D-Glucose + Maltotriose in the cytosol. Maltodextrin glucosidase (maltotetraose), no gene assigned.
- Maltose + Maltotriose -> D-Glucose + Maltotetraose in the cytosol. Amylomaltase (maltotriose) (EC 2.4.1.25), encoded by WP_068671458.1.
- H2O + Uridine -> D-Ribose + Uracil in the cytosol. Uridine hydrolase (EC 3.2.2.3), no gene assigned.
- ATP + D-Ribose -> ADP + H+ + Alpha-D-Ribose 5-phosphate in the cytosol. Ribokinase (EC 2.7.1.15), encoded by WP_068668595.1 or WP_068671162.1.